One subsystem of EMBL GEMs Micromonospora cremea DSM 45599, a genome-scale metabolic model of Micromonospora cremea DSM 45599: 4 reactions and 6 genes.
The model file names no subsystems; reactions are grouped by the subsystem or pathway that their identifiers have in BiGG, VMH, KEGG or MetaCyc, so a group may be only a fragment of its pathway.

reaction | equation | compartment | EC | gene rule | PMID
Hydroxyacylglutathione hydrolase | H2O + (R)-S-Lactoylglutathione → Reduced glutathione + H+ + D-Lactate | cytosol | 3.1.2.6 | WP_074309405.1 or WP_074315177.1 | -
Lacaldehyde reductase (R-propane-1,2-diol forming) | H+ + D-Lactaldehyde + Nicotinamide adenine dinucleotide - reduced ⇌ (R)-Propane-1,2-diol + Nicotinamide adenine dinucleotide | cytosol | 1.1.1.77 | - | -
Methylglyoxal synthase | Dihydroxyacetone phosphate → Methylglyoxal + Phosphate | cytosol | 4.2.3.3 | WP_074311067.1 (can also be spontaneous) | -
Aldose reductase (methylglyoxal) | H+ + Methylglyoxal + Nicotinamide adenine dinucleotide phosphate - reduced → Acetol + Nicotinamide adenine dinucleotide phosphate | cytosol | 1.1.1.- | WP_074317077.1 or WP_074317079.1 or WP_074317293.1 | -

Genes: WP_074317077.1, WP_074317079.1, WP_074317293.1, WP_074309405.1, WP_074315177.1, WP_074311067.1

Subsystem: Methylglyoxal Metabolism